MapMan bin: Solute transport > carrier-mediated transport > MFS superfamily > phosphate transporter (PHT1)
Species: Cardamine hirsuta
Database: MapMan bin assignment (PLAZA 5.0)
Identifier: 24.2.2.6
Parent bin: Solute transport > carrier-mediated transport > MFS superfamily

Genes assigned to this bin (10):
CARHR021290, CARHR069990, CARHR126780, CARHR133660, CARHR164620, CARHR180240, CARHR180250, CARHR180260, CARHR180280, CARHR180290
